MapMan bin: RNA processing > pre-mRNA splicing > spliceosome-associated non-snRNP MOS4-associated complex (MAC) > core components > component MAC3
Species: Acer truncatum
Database: MapMan bin assignment (PLAZA 5.0)
Identifier: 16.2.5.1.4
Parent bin: RNA processing > pre-mRNA splicing > spliceosome-associated non-snRNP MOS4-associated complex (MAC) > core components

Genes assigned to this bin (1):
- Atru.chr4.1923
